A KEGG organism pathway
Organism: Folsomia candida (Eukaryotes > Animals > other Arthropods > Springtails)
Genes are placed on KEGG's reference pathway by orthology. The organism may not use every step.

Genes:
Fen1 (110851403): flap endonuclease 1-like [K04799; EC 3.1.-.-]
110843047: DNA-dependent protein kinase catalytic subunit-like [K06642; EC 2.7.11.1]
DNAlig4 (110860598): DNA ligase 4-like [K10777; EC 6.5.1.1]
mre11 (110851732): double-strand break repair protein MRE11-like [K10865]
Irbp (110852182): X-ray repair cross-complementing protein 6-like [K10884]
110852919: protein artemis-like [K10887; EC 3.1.-.-]

Name of this pathway: Non-homologous end-joining - Folsomia candida
KEGG pathway fcd03450
Class: Genetic Information Processing > Replication and repair
